Pathway: Vitamin digestion and absorption - Tauraco erythrolophus (red-crested turaco)
KEGG pathway teo04977
Organism: Tauraco erythrolophus (red-crested turaco) (Eukaryotes > Animals > Birds > other Neoaves)
Genes are placed on KEGG's reference pathway by orthology. The organism may not use every step.
Only part of this genome's gene assignments is listed here.
Class: Organismal Systems > Digestive system

Vitamins are a diverse and chemically unrelated group of organic substances that share a common feature of being essential for normal health and well-being. They catalyze numerous biochemical reactions. Because humans and other mammals cannot synthesize these compounds (except for some synthesis of niacin), they must obtain them from exogenous sources via intestinal absorption. Vitamins are classified based on their solubility in water or fat. Most of the water-soluble vitamins are transported across the small intestinal membrane by carrier-mediated mechanisms, but vitamin B12, cobalamin, is transported by a receptor-mediated mechanism. Intestinal absorption of fat-soluble vitamins requires all of the processes needed for fat absorption. After digestion, these vitamins and the products of pancreatic hydrolysis of triglycerides (TG) are emulsified by bile salts to form mixed micelles which are taken up by intestinal enterocytes and incorporated into chylomicrons (CM). CM are then secreted into the lymphatic system, and finally moves into the plasma.

[Interactions and regulation (reference wiring, genes placed by orthology)]
- CUBN binds AMN.
- Cyanocobalamin/Methylcobalamin/Cobamide coenzyme binds the complex of CBLIF + CUBN.
- CBLIF binds Cyanocobalamin/Methylcobalamin/Cobamide coenzyme.
- CBLIF dissociates from Cyanocobalamin/Methylcobalamin/Cobamide coenzyme.
- Cyanocobalamin/Methylcobalamin/Cobamide coenzyme binds MMACHC.
- Retinol binds RBP2.

[Genes]
- BTD (104375118): biotinidase [K01435; EC 3.5.1.12]
- ABCC1 (104377400): LOW QUALITY PROTEIN: multidrug resistance-associated protein 1-like [K05665; EC 7.6.2.3]
- ABCD4 (104383967): ATP-binding cassette sub-family D member 4 [K05678; EC 7.6.2.8]
- SCARB1 (104378605): scavenger receptor class B member 1 [K13885]
- 104382809: pancreatic lipase-related protein 2-like [K14073; EC 3.1.1.3]
- APOB (104375486): LOW QUALITY PROTEIN: apolipoprotein B-100 [K14462]
- SLC19A1 (104381583): LOW QUALITY PROTEIN: folate transporter 1 [K14609]
- SLC19A3 (104369756): thiamine transporter 2 [K14610]
- SLC19A2 (104377096): thiamine transporter 1 [K14610]
- 104380775: solute carrier family 23 member 1-like [K14611]
- SLC46A1 (104377031): proton-coupled folate transporter [K14613]
- CBLIF (104371530): gastric intrinsic factor [K14615]
- CUBN (104381292): LOW QUALITY PROTEIN: cubilin-like [K14616]
- LMBRD1 (104371932): probable lysosomal cobalamin transporter [K14617]
- MMACHC (104375971): methylmalonic aciduria and homocystinuria type C protein [K14618; EC 1.16.1.6, 2.5.1.151]
- SLC52A3 (104376519): solute carrier family 52, riboflavin transporter, member 3 [K14620]
- RBP2 (104371243): retinol binding protein 2 [K14622]
- AMN (104374815): protein amnionless [K18259]
